Isoprenoid biosynthesis in Alloyangia pacifica YSBP01

Genome GCF_003111685.1 (Alphaproteobacteria); 12 of 18 orthologous groups present.

- GlpA, Glycerol-3-phosphate dehydrogenase (COG0578; EC 1.1.5.3): CEW88_RS17385 (WP_108969256.1, 531 aa), CEW88_RS25130 (WP_302664672.1, 852 aa)
- GpsA, Glycerol-3-phosphate dehydrogenase (COG0240; EC 1.1.1.94): CEW88_RS00275 (WP_108964164.1, 319 aa), CEW88_RS03985 (WP_108964789.1, 368 aa), CEW88_RS07495 (WP_235940072.1, 373 aa)
- DAK1, Dihydroxyacetone kinase (COG2376; EC 2.7.1.29;EC 2.7.1.121): CEW88_RS19405 (WP_108970034.1, 211 aa), CEW88_RS19410 (WP_108970035.1, 333 aa), CEW88_RS23010 (WP_108970722.1, 540 aa)
- Idi, Isopentenyldiphosphate isomerase (COG1443; EC 5.3.3.2): CEW88_RS00655 (WP_108964232.1, 171 aa)
- LldD, Isopentenyl-diphosphate delta-isomerase (COG1304; EC 5.3.3.2): CEW88_RS15990 (WP_108968799.1, 384 aa), CEW88_RS16775 (WP_108969062.1, 388 aa)
- Dxr, 1-deoxy-D-xylulose 5-phosphate reductoisomerase (COG0743; EC 1.1.1.267): CEW88_RS07285 (WP_108965504.1, 389 aa)
- IspA, Geranylgeranyl pyrophosphate synthase (COG0142; EC 2.5.1.10): CEW88_RS02635 (WP_108964556.1, 333 aa), CEW88_RS11360 (WP_108966878.1, 289 aa)
- IspD, 2-C-methyl-D-erythritol 4-phosphate cytidylyltransferase (COG1211; EC 2.7.7.60): CEW88_RS08205 (WP_108965809.1, 385 aa)
- IspE, 4-diphosphocytidyl-2-C-methyl-D-erythritol 2-phosphate synthase (COG1947; EC 2.7.1.148): CEW88_RS02630 (WP_108964555.1, 294 aa)
- IspF, 2-C-methyl-D-erythritol 2,4-cyclodiphosphate synthase (COG0245; EC 4.6.1.12): CEW88_RS08205 (WP_108965809.1, 385 aa)
- IspG, 4-hydroxy-3-methylbut-2-enyl diphosphate synthase IspG/GcpE (COG0821; EC 1.17.7.1;EC 1.17.7.3): CEW88_RS17675 (WP_108969349.1, 377 aa)
- IspH, 4-Hydroxy-3-methylbut-2-enyl diphosphate reductase IspH (COG0761; EC 1.17.7.4): CEW88_RS01600 (WP_108967478.1, 316 aa)
Not found in this genome: GldA (COG0371), PksG (COG3425), HMG1 (COG1257), ERG12 (COG1577), ERG8 (COG3890), MVD1 (COG3407)
